A KEGG organism pathway
Organism: Hoeflea sp. IMCC20628 (Prokaryotes > Bacteria > Alphaproteobacteria > Hoeflea)
Projected from a reference pathway through KEGG orthologs, so not all of it need apply to this organism.

## Reactions
  7,9,12-Octaketide intermediate 1 => 7,9,12-Octaketide intermediate 2. 7,9,12-Octaketide intermediate 1 + NADPH + H+ <=> 7,9,12-Octaketide intermediate 2 + NADP+ (R09262, EC 1.1.1.-). Catalysed by ketoreductase: IMCC20628_03245.
  7,9,12-Octaketide intermediate 2 => 7,9,12-Octaketide intermediate 3. 7,9,12-Octaketide intermediate 2 <=> 7,9,12-Octaketide intermediate 3 + 2 H2O (R09265, EC 4.2.1.-). Catalysed by aromatase: IMCC20628_03255.
  18-Carbamoyl-3,5,7,9,11,13,15,17-octaoxooctadecanoyl-[acp] => C-9 Reduced nonaketamide. 18-Carbamoyl-3,5,7,9,11,13,15,17-octaoxooctadecanoyl-[acp] + NADPH + H+ <=> C-9 Reduced nonaketamide + NADP+ (R06642, EC 1.1.1.-). Catalysed by ketoreductase: IMCC20628_03245.
  7,9,12-Decaketide intermediate 1 => 7,9,12-Decaketide intermediate 2. 7,9,12-Decaketide intermediate 1 + NADPH + H+ <=> 7,9,12-Decaketide intermediate 2 + NADP+ (R09263, EC 1.1.1.-). Catalysed by ketoreductase: IMCC20628_03245.
  Links 7,9,12-Decaketide intermediate 4 and 7,9,12-Decaketide intermediate 5. 7,9,12-Decaketide intermediate 4 + NADPH + H+ <=> 7,9,12-Decaketide intermediate 5 + NADP+ (R09264, EC 1.1.1.-). Catalysed by ketoreductase: IMCC20628_03245.

Name of this pathway: Biosynthesis of type II polyketide backbone - Hoeflea sp. IMCC20628
KEGG pathway hoe01056
Class: Metabolism > Metabolism of terpenoids and polyketides
